# Lipid metabolism > lipid droplet-associated activities > lipid droplet structural protein (OLEOSIN/OLO)

Organism: Punica granatum
Source: MapMan bin assignment (PLAZA 5.0)

Genes assigned to this bin (6):
PGR031G1826, PGR044G0588, PGR044G2217, PGR083G2122, PGR142G3461, PGR142G4011

Identifier: 5.9.2
Parent bin: Lipid metabolism > lipid droplet-associated activities
